Organism: Devosia equisanguinis. Proteins placed by automatic annotation (unreviewed entries).

Member: L-erythrulose-1-phosphate isomerase (EC 5.3.1.33). Genes: tpiA (DEVEQU_03656, A0A3S4CV16)
  L-erythrulose 1-phosphate = D-erythrulose 4-phosphate [RHEA:49588]

Pathway: erythritol degradation (carbohydrate metabolism) in Devosia equisanguinis.
